S-adenosyl-L-methionine biosynthesis in Tribonema minus

Class: Amino-acid biosynthesis. Proteins placed by automatic annotation (unreviewed entries).

Sub-pathway: S-adenosyl-L-methionine from L-methionine
Step 1 of 1: methionine adenosyltransferase (EC 2.5.1.6). Genes: JKP88DRAFT_214372 (A0A835ZJ70)
  L-methionine + ATP + H2O = S-adenosyl-L-methionine + phosphate + diphosphate [RHEA:21080]
